A KEGG organism pathway
Organism: Actinoplanes sp. SE50 (Prokaryotes > Bacteria > Actinomycetota > Actinoplanes)
Derived from the reference map by orthology, which does not show that the pathway is active here.

[Genes]
  ACWT_8240: N-acetylmuramoyl-L-alanine amidase [K01448; EC 3.5.1.28]
  ACWT_8135: peptidyl-prolyl cis-trans isomerase [K03767; EC 5.2.1.8]

Name of this pathway: Cationic antimicrobial peptide (CAMP) resistance - Actinoplanes sp. SE50
KEGG pathway acts01503
Class: Human Diseases > Drug resistance: antimicrobial
